Organism: Gordonia sihwensis NBRC 108236. Proteins placed by automatic annotation (unreviewed entries).

Sub-pathway: iminoaspartate from L-aspartate (oxidase route)
Step 1 of 1: L-aspartate oxidase (EC 1.4.3.16). Genes: nadB (GSI01S_18_00480, L7LN28)
  L-aspartate + O2 = iminosuccinate + H2O2 [RHEA:25876]

Sub-pathway: nicotinate D-ribonucleotide from nicotinate
Step 1 of 1: nicotinate phosphoribosyltransferase (EC 6.3.4.21). Genes: pncB (GSI01S_44_00100, L7LRK4)
  5-phospho-alpha-D-ribose 1-diphosphate + nicotinate + ATP + H2O = nicotinate beta-D-ribonucleotide + ADP + phosphate + diphosphate [RHEA:36163]

Sub-pathway: quinolinate from L-kynurenine
Step 3 of 3: 3-hydroxyanthranilate 3,4-dioxygenase (EC 1.13.11.6). Genes: nbaC (GSI01S_07_00440, L7LJ71)
  3-hydroxyanthranilate + O2 = (2Z,4Z)-2-amino-3-carboxymuconate 6-semialdehyde [RHEA:17953]

Sub-pathway: quinolinate from iminoaspartate
Step 1 of 1: quinolinate synthase (EC 2.5.1.72). Genes: nadA (GSI01S_06_02120, L7LJ30)
  iminosuccinate + dihydroxyacetone phosphate = quinolinate + phosphate + 2 H2O + H(+) [RHEA:25888]

Sub-pathway: nicotinate D-ribonucleotide from quinolinate
Step 1 of 1: nicotinate-nucleotide diphosphorylase (carboxylating) (EC 2.4.2.19). Genes: nadC (GSI01S_06_02130, L7LGQ1)
  nicotinate beta-D-ribonucleotide + CO2 + diphosphate = quinolinate + 5-phospho-alpha-D-ribose 1-diphosphate + 2 H(+) [RHEA:12733]

Sub-pathway: deamido-NAD(+) from nicotinate D-ribonucleotide
Step 1 of 1: nicotinate-nucleotide adenylyltransferase (EC 2.7.7.18). Genes: nadD (GSI01S_10_01860, L7LIA2)
  nicotinate beta-D-ribonucleotide + ATP + H(+) = deamido-NAD(+) + diphosphate [RHEA:22860]

Sub-pathway: NAD(+) from deamido-NAD(+) (L-Gln route)
Step 1 of 1: NAD(+) synthase (glutamine-hydrolyzing) (EC 6.3.5.1). Genes: nadE (GSI01S_01_02630, L7LGV6)
  deamido-NAD(+) + L-glutamine + ATP + H2O = L-glutamate + AMP + diphosphate + NAD(+) + H(+) [RHEA:24384]

Pathway: NAD(+) biosynthesis (cofactor biosynthesis) in Gordonia sihwensis NBRC 108236.
